One subsystem of EMBL GEMs Bacillus fumarioli NBRC 102428, a genome-scale metabolic model of Bacillus fumarioli NBRC 102428: 7 reactions and 13 genes.
The model file names no subsystems; reactions are grouped by the subsystem or pathway that their identifiers have in BiGG, VMH, KEGG or MetaCyc, so a group may be only a fragment of its pathway.

reaction | equation | compartment | EC | gene rule | PMID
Acetyl CoA C acyltransferase  decanoyl CoA | Acetyl-CoA + Decanoyl CoA <-> 3-Oxododecanoyl-CoA + CoA | cytosol | 2.3.1.16 | WP_066371578.1 | -
Acetyl CoA C acyltransferase  dodecanoyl CoA | Acetyl-CoA + Dodecanoyl CoA n C120CoA <-> 3-Oxotetradecanoyl-CoA + CoA | cytosol | - | WP_066371578.1 | -
Acyl CoA dehydrogenase  2 methylbutnoyl CoA | O2 + 2 2-Methylbutanoyl-CoA -> 2 H2O + 2 Trans-2-Methylbut-2-enoyl-CoA | cytosol | 1.3.99.2 | WP_066371161.1 or WP_066371369.1 or WP_066371580.1 | -
Acyl CoA dehydrogenase  decanoyl CoA | NAD+ + Decanoyl CoA <-> Trans-Dec-2-enoyl-CoA + H+ + NADH | cytosol | 1.1.1, 1.3.99.3 | WP_066367459.1 or WP_066367461.1 | -
Acyl CoA dehydrogenase  dodecanoyl CoA | NAD+ + Dodecanoyl CoA n C120CoA <-> H+ + NADH + Trans Dodec 2 enoyl CoA | cytosol | - | WP_066367459.1 or WP_066367461.1 | -
3 hydroxyacyl CoA dehydrogenase | NAD+ + 3-Hydroxy-2-methylpropanoate -> H+ + NADH + S Methylmalonate semialdehyde | cytosol | - | WP_066371573.1 | -
B-ketoacyl synthetase (n-C14:0) | Acetyl-CoA + 17 H+ + 6 Malonyl-CoA + 12 NADPH -> 6 CO2 + 7 CoA + 5 H2O + 12 NADP+ + Tetradecanoate (n-C14:0) | cytosol | 2.3.1.41 | WP_066365048.1 and WP_066365059.1 and WP_066367786.1 and WP_066369327.1 and WP_066369468.1 and WP_084361162.1 | -

Genes: WP_066371578.1, WP_066371161.1, WP_066371369.1, WP_066371580.1, WP_066367459.1, WP_066367461.1, WP_066371573.1, WP_066365048.1, WP_066365059.1, WP_066367786.1, WP_066369327.1, WP_066369468.1, WP_084361162.1

Subsystem: Lipids